AGORA2 Bifidobacterium adolescentis ERR1022283: Pyruvate metabolism
Organism: Bifidobacterium adolescentis ERR1022283
12 reactions and 11 genes.

1. acetaldehyde dehydrogenase (acetylating) (ACALD), EC 1.2.1.10
   Acetaldehyde + Coenzyme A + Nicotinamide adenine dinucleotide <=> Acetyl-CoA + proton + Nicotinamide adenine dinucleotide - reduced  (cytosol)
   Genes: ERR1022283.contigs.RAST.CDS.1665

2. Acetyl-CoA:carbon-dioxide ligase (ADP-forming) (ACCOACL), EC 6.4.1.2
   Acetyl-CoA + Carboxybiotin-carboxyl-carrier protein => Holocarboxylase (biotin covalent bound to Lys residue of apoC) + Malonyl-CoA  (cytosol)
   Genes: ERR1022283.contigs.RAST.CDS.1731 and ERR1022283.contigs.RAST.CDS.1731

3. phosphotransacetylase (PTAr), EC 2.3.1.8
   Acetyl-CoA + hydrogenphosphate <=> Acetyl phosphate + Coenzyme A  (cytosol)
   Genes: ERR1022283.contigs.RAST.CDS.229

4. acetate kinase (ACKr), EC 2.7.2.1
   Acetate + ATP <=> Acetyl phosphate + ADP  (cytosol)
   Genes: ERR1022283.contigs.RAST.CDS.228

5. 2-Oxogluterate synthase (AKGS), EC 1.2.4.2, 1.8.1.4, 2.3.1.61
   Carbon dioxide + Nicotinamide adenine dinucleotide - reduced + Succinyl-CoA => 2-Oxoglutarate + Coenzyme A + Nicotinamide adenine dinucleotide  (cytosol)
   Genes: ERR1022283.contigs.RAST.CDS.1139

6. alcohol dehydrogenase (glycerol) (ALCD19), EC 1.1.1.1
   D-Glyceraldehyde + proton + Nicotinamide adenine dinucleotide - reduced <=> Glycerol + Nicotinamide adenine dinucleotide  (cytosol)
   Genes: ERR1022283.contigs.RAST.CDS.1665 or ERR1022283.contigs.RAST.CDS.321

7. Lactoylglutathione Lyase (LGTHL), EC 4.4.1.5
   Reduced glutathione + methylglyoxal => (R)-S-lactoylglutathionate(1-)  (cytosol)
   Genes: ERR1022283.contigs.RAST.CDS.1107

8. L-Lactate dehydrogenase, irreversible (L_LACD)
   2 Ferricytochrome c + L-lactate => 2 Ferrocytochrome C + 2 proton + Pyruvate  (cytosol)
   Genes: ERR1022283.contigs.RAST.CDS.877

9. pyruvate formate lyase (PFL), EC 2.3.1.54
   Coenzyme A + Pyruvate => Acetyl-CoA + Formate  (cytosol)
   Genes: ERR1022283.contigs.RAST.CDS.1075 or ERR1022283.contigs.RAST.CDS.1076

10. L-Lactate dehydrogenase (ubiquinone) (L_LACD2), EC 1.1.2.3
   L-lactate + Ubiquinone-8 => Pyruvate + Ubiquinol-8  (cytosol)
   Genes: ERR1022283.contigs.RAST.CDS.877

11. L-Lactate dehydrogenase (menaquinone) (L_LACD3), EC 1.1.2.3
   L-lactate + Menaquinone 8 => Menaquinol 8 + Pyruvate  (cytosol)
   Genes: ERR1022283.contigs.RAST.CDS.877

12. phosphoenolpyruvate carboxylase, reversible (PPCr), EC 4.1.1.31
   proton + Oxaloacetate + hydrogenphosphate <=> Carbon dioxide + Water + Phosphoenolpyruvate  (cytosol)
   Genes: ERR1022283.contigs.RAST.CDS.1999